A KEGG organism pathway
Organism: Pantoea sp. At-9b (Prokaryotes > Bacteria > Enterobacteria > Pantoea)
The steps and any description are KEGG's general ones. This genome's genes are matched to them by orthology.

[Reaction sequence 1]
Step 1: Pyruvate => (S)-2-Acetolactate. (S)-2-Acetolactate + CO2 <=> 2 Pyruvate (R00226, EC 2.2.1.6). Catalysed by acetolactate synthase I/II/III large subunit: Pat9b_0651, Pat9b_3840, Pat9b_4831; acetolactate synthase I/III small subunit: Pat9b_0652; acetolactate synthase II small subunit: Pat9b_3839.
Step 2: (S)-2-Acetolactate <=> 3-Hydroxy-3-methyl-2-oxobutanoic acid (R05071, EC 1.1.1.86). Catalysed by ketol-acid reductoisomerase: Pat9b_3834.
Step 3: 3-Hydroxy-3-methyl-2-oxobutanoic acid <=> (R)-2,3-Dihydroxy-3-methylbutanoate. (R)-2,3-Dihydroxy-3-methylbutanoate + NADP+ <=> 3-Hydroxy-3-methyl-2-oxobutanoic acid + NADPH + H+ (R04440, EC 1.1.1.86). Catalysed by ketol-acid reductoisomerase: Pat9b_3834.
  Alternative to steps 2-3: (S)-2-Acetolactate => (R)-2,3-Dihydroxy-3-methylbutanoate. (R)-2,3-Dihydroxy-3-methylbutanoate + NADP+ <=> (S)-2-Acetolactate + NADPH + H+ (R04439, EC 1.1.1.86). Catalysed by ketol-acid reductoisomerase: Pat9b_3834.
Step 4: (R)-2,3-Dihydroxy-3-methylbutanoate => 3-Methyl-2-oxobutanoic acid. (R)-2,3-Dihydroxy-3-methylbutanoate <=> 3-Methyl-2-oxobutanoic acid + H2O (R04441, EC 4.2.1.9). Catalysed by dihydroxy-acid dehydratase: Pat9b_3837.
Step 5: 3-Methyl-2-oxobutanoic acid => L-Valine. L-Valine + 2-Oxoglutarate <=> 3-Methyl-2-oxobutanoic acid + L-Glutamate (R01214, EC 2.6.1.42). Catalysed by branched-chain amino acid aminotransferase: Pat9b_3838, Pat9b_4175.
Step 6: New starting compound: 2-Oxobutanoate => (S)-2-Aceto-2-hydroxybutanoate. Pyruvate + 2-Oxobutanoate <=> (S)-2-Aceto-2-hydroxybutanoate + CO2 (R08648, EC 2.2.1.6). Catalysed by acetolactate synthase I/II/III large subunit: Pat9b_0651, Pat9b_3840, Pat9b_4831; acetolactate synthase I/III small subunit: Pat9b_0652; acetolactate synthase II small subunit: Pat9b_3839.
Step 7: (S)-2-Aceto-2-hydroxybutanoate <=> (R)-3-Hydroxy-3-methyl-2-oxopentanoate (R05069, EC 1.1.1.86). Catalysed by ketol-acid reductoisomerase: Pat9b_3834.
Step 8: (R)-3-Hydroxy-3-methyl-2-oxopentanoate <=> (R)-2,3-Dihydroxy-3-methylpentanoate. (R)-2,3-Dihydroxy-3-methylpentanoate + NADP+ <=> (R)-3-Hydroxy-3-methyl-2-oxopentanoate + NADPH + H+ (R05068, EC 1.1.1.86). Catalysed by ketol-acid reductoisomerase: Pat9b_3834.
Step 9: (R)-2,3-Dihydroxy-3-methylpentanoate => (S)-3-Methyl-2-oxopentanoic acid. (R)-2,3-Dihydroxy-3-methylpentanoate <=> (S)-3-Methyl-2-oxopentanoic acid + H2O (R05070, EC 4.2.1.9). Catalysed by dihydroxy-acid dehydratase: Pat9b_3837.
Step 10: (S)-3-Methyl-2-oxopentanoic acid => L-Isoleucine. L-Isoleucine + 2-Oxoglutarate <=> (S)-3-Methyl-2-oxopentanoic acid + L-Glutamate (R02199, EC 2.6.1.42). Catalysed by branched-chain amino acid aminotransferase: Pat9b_3838, Pat9b_4175.

[Reaction sequence 2]
Step 1: 3-Methyl-2-oxobutanoic acid + Acetyl-CoA => alpha-Isopropylmalate. alpha-Isopropylmalate + CoA <=> Acetyl-CoA + 3-Methyl-2-oxobutanoic acid + H2O (R01213, EC 2.3.3.13). Catalysed by 2-isopropylmalate synthase: Pat9b_0650, Pat9b_1784.
Step 2: alpha-Isopropylmalate <=> (2R,3S)-3-Isopropylmalate. alpha-Isopropylmalate <=> 2-Isopropylmaleate + H2O (R03968, EC 4.2.1.33). Catalysed by 3-isopropylmalate/(R)-2-methylmalate dehydratase large subunit: Pat9b_0648; 3-isopropylmalate/(R)-2-methylmalate dehydratase small subunit: Pat9b_0647. Then: (2R,3S)-3-Isopropylmalate <=> 2-Isopropylmaleate + H2O (R04001, EC 4.2.1.33). Catalysed by 3-isopropylmalate/(R)-2-methylmalate dehydratase large subunit: Pat9b_0648; 3-isopropylmalate/(R)-2-methylmalate dehydratase small subunit: Pat9b_0647.
Step 3: (2R,3S)-3-Isopropylmalate => 4-Methyl-2-oxopentanoate. (2R,3S)-3-Isopropylmalate + NAD+ <=> (2S)-2-Isopropyl-3-oxosuccinate + NADH + H+ (R04426, EC 1.1.1.85). Catalysed by 3-isopropylmalate dehydrogenase: Pat9b_0649. Then: 4-Methyl-2-oxopentanoate + CO2 <=> (2S)-2-Isopropyl-3-oxosuccinate (R01652). Non-enzymatic.

[Reaction sequence 3 (genes listed for only part of it)]
Step 1: Pyruvate => (R)-2-Methylmalate. Reaction R07399. No gene is listed for this step.
Step 2: (R)-2-Methylmalate => 2-Methylmaleate. (R)-2-Methylmalate <=> 2-Methylmaleate + H2O (R03896, EC 4.2.1.35). Catalysed by 3-isopropylmalate/(R)-2-methylmalate dehydratase large subunit: Pat9b_0648; 3-isopropylmalate/(R)-2-methylmalate dehydratase small subunit: Pat9b_0647.
Step 3: 2-Methylmaleate => D-erythro-3-Methylmalate. 2-Methylmaleate + H2O <=> D-erythro-3-Methylmalate (R03898, EC 4.2.1.35). Catalysed by 3-isopropylmalate/(R)-2-methylmalate dehydratase large subunit: Pat9b_0648; 3-isopropylmalate/(R)-2-methylmalate dehydratase small subunit: Pat9b_0647.
Step 4: D-erythro-3-Methylmalate => 2-Oxobutanoate. 2-Oxobutanoate + CO2 + NADH + H+ <=> D-erythro-3-Methylmalate + NAD+ (R00994, EC 1.1.1.85). Catalysed by 3-isopropylmalate dehydrogenase: Pat9b_0649.

[Further reactions]
  L-Threonine => 2-Oxobutanoate. L-Threonine <=> 2-Oxobutanoate + Ammonia (R00996, EC 4.3.1.19). Catalysed by threonine dehydratase: Pat9b_3836, Pat9b_4936.
  3-Methyl-2-oxobutanoic acid <=> L-Valine. L-Valine + Pyruvate <=> 3-Methyl-2-oxobutanoic acid + L-Alanine (R01215, EC 2.6.1.66). Catalysed by valine--pyruvate aminotransferase: Pat9b_0020; alanine-synthesizing transaminase: Pat9b_2734.
  L-Leucine <=> 4-Methyl-2-oxopentanoate. L-Leucine + 2-Oxoglutarate <=> 4-Methyl-2-oxopentanoate + L-Glutamate (R01090, EC 2.6.1.42). Catalysed by branched-chain amino acid aminotransferase: Pat9b_3838, Pat9b_4175.

Name of this pathway: Valine, leucine and isoleucine biosynthesis - Pantoea sp. At-9b
KEGG pathway pao00290
Class: Metabolism > Amino acid metabolism

[Modules complete in this genome]
  Valine/isoleucine biosynthesis, pyruvate => valine / 2-oxobutanoate => isoleucine (M00019)
  Isoleucine biosynthesis, threonine => 2-oxobutanoate => isoleucine (M00570)
  Leucine biosynthesis, 2-oxoisovalerate => 2-oxoisocaproate (M00432)
